A KEGG organism pathway
Organism: Vibrio tapetis subsp. tapetis (Prokaryotes > Bacteria > other Gammaproteobacteria > Vibrio)
Genes are placed on KEGG's reference pathway by orthology. The organism may not use every step.

[Reaction sequence 1]
1. D-Glucose 1-phosphate => dTDP-glucose. dTTP + D-Glucose 1-phosphate <=> Diphosphate + dTDP-glucose (R02328, EC 2.7.7.24). Catalysed by glucose-1-phosphate thymidylyltransferase: rmlA (A3034), rmlA (A3060).
2. dTDP-glucose => dTDP-4-oxo-6-deoxy-D-glucose. dTDP-glucose <=> dTDP-4-oxo-6-deoxy-D-glucose + H2O (R06513, EC 4.2.1.46). Catalysed by dTDP-glucose 4,6-dehydratase: rmlB (A3035), rmlB (A3059).
3. dTDP-4-oxo-6-deoxy-D-glucose <=> dTDP-4-dehydro-beta-L-rhamnose (R06514, EC 5.1.3.13). Catalysed by dTDP-4-dehydrorhamnose 3,5-epimerase: A2992, rmlC (A3033), rmlC (A3062).
4. dTDP-4-dehydro-beta-L-rhamnose => dTDP-L-rhamnose. dTDP-L-rhamnose + NADP+ <=> dTDP-4-dehydro-beta-L-rhamnose + NADPH + H+ (R02777, EC 1.1.1.133). Catalysed by dTDP-4-dehydrorhamnose reductase: rmlD (A3032), rmlD (A3061).

[Further reactions]
D-Glucose 1-phosphate <=> D-Glucose 6-phosphate (R08639, EC 5.4.2.2). Catalysed by phosphoglucomutase: pgm (A1276).
1D-myo-Inositol 3-phosphate => myo-Inositol. 1D-myo-Inositol 3-phosphate + H2O <=> myo-Inositol + Orthophosphate (R01187, EC 3.1.3.25). Catalysed by myo-inositol-1(or 4)-monophosphatase: suhB (A2495).

Name of this pathway: Streptomycin biosynthesis - Vibrio tapetis subsp. tapetis
KEGG pathway vta00521
Class: Metabolism > Biosynthesis of other secondary metabolites

[Modules complete in this genome]
dTDP-L-Rha biosynthesis, Glc-1P => dTDP-L-Rha (M00793)
